RNA biosynthesis > transcriptional regulation > Homeobox  transcription factor superfamily > transcription factor (HD-ZIP IV)
Eragrostis curvula, MapMan bin assignment (PLAZA 5.0)

Identifier: 15.5.3.3
Parent bin: RNA biosynthesis > transcriptional regulation > Homeobox  transcription factor superfamily

Genes assigned to this bin (27):
EJB05_48483, EJB05_20232, EJB05_52328, EJB05_45761, EJB05_16705, EJB05_16898, EJB05_09923, EJB05_37238, EJB05_12867, EJB05_39687, EJB05_48470, EJB05_05572, EJB05_23238, EJB05_33371, EJB05_51282, EJB05_39725, EJB05_09931, EJB05_20254, EJB05_09558, EJB05_48487, EJB05_37239, EJB05_49609, EJB05_19493, EJB05_50122, EJB05_00904,
EJB05_39646, EJB05_42261
